# Protein homeostasis > proteolysis > threonine-type peptidase activities > T3-class gamma-glutamyl transpeptidase (GGT)

Organism: Spirodela polyrhiza
Source: MapMan bin assignment (MapMan store resource 545)

Genes assigned to this bin (3):
- spipo15g0006200
- spipo15g0006300
- spipo23g0021700

Identifier: 19.4.4.1
Parent bin: Protein homeostasis > proteolysis > threonine-type peptidase activities
